Folate metabolism in Photobacterium phosphoreum
Subsystem of Photobacterium_phosphoreum_MAG_03_testmultiplegenomes (TheMEMOLab/SalmonMicrobialGenomeAtlas_SMGA), a genome-scale metabolic model of Photobacterium phosphoreum. It holds 23 reactions and 24 genes.

1. 4-amino-4-deoxychorismate synthase (ADCS), EC 2.6.1.85
   chorismate + L-glutamine → 4-amino-4-deoxychorismate + L-glutamate  (cytosol)
   Genes: Photobacterium_phosphoreum_MAG_03__testmultiplegenomes.RAST.CDS.4810 or Photobacterium_phosphoreum_MAG_03__testmultiplegenomes.RAST.CDS.3603

2. 4-aminobenzoate synthase (ADCL), EC 4.1.3.38
   4-amino-4-deoxychorismate → 4-Aminobenzoate + H+ + Pyruvate  (cytosol)
   Genes: Photobacterium_phosphoreum_MAG_03__testmultiplegenomes.RAST.CDS.2073

3. dihydropteroate synthase (DHPS)
   2-Amino-4-hydroxy-6-hydroxymethyl-7,8-dihydropteridine + 4-Aminobenzoate → Dihydropteroate + H2O  (cytosol)
   Genes: Photobacterium_phosphoreum_MAG_03__testmultiplegenomes.RAST.CDS.4633 or (Photobacterium_phosphoreum_MAG_03__testmultiplegenomes.RAST.CDS.1461 or Photobacterium_phosphoreum_MAG_03__testmultiplegenomes.RAST.CDS.3931 or Photobacterium_phosphoreum_MAG_03__testmultiplegenomes.RAST.CDS.3051 or Photobacterium_phosphoreum_MAG_03__testmultiplegenomes.RAST.CDS.87)

4. dihydrofolate synthase (DHFS), EC 6.3.2.12, 6.3.2.17
   ATP + Dihydropteroate + L-glutamate → ADP + 7,8-Dihydrofolate + H+ + phosphate  (cytosol)
   Genes: Photobacterium_phosphoreum_MAG_03__testmultiplegenomes.RAST.CDS.3127 and Photobacterium_phosphoreum_MAG_03__testmultiplegenomes.RAST.CDS.3127

5. dihydrofolate reductase (DHFOR2)
   7,8-Dihydrofolate + NADP+ ⇌ Folate + NADPH  (cytosol)
   Genes: Photobacterium_phosphoreum_MAG_03__testmultiplegenomes.RAST.CDS.3965

6. Dihydrofolate Reductase (DHFR), EC 1.5.1.3
   7,8-Dihydrofolate + H+ + NADPH ⇌ NADP+ + 5,6,7,8-Tetrahydrofolate  (cytosol)
   Genes: Photobacterium_phosphoreum_MAG_03__testmultiplegenomes.RAST.CDS.3965

7. Formate-Tetrahydrofolate Ligase (FTHFL)
   ATP + Formate + 5,6,7,8-Tetrahydrofolate → 10-Formyltetrahydrofolate + ADP + phosphate  (cytosol)
   Genes: Photobacterium_phosphoreum_MAG_03__testmultiplegenomes.RAST.CDS.2369

8. Folylpolyglutamate Synthetase (10Fthf) (FPGS7)
   10-Formyltetrahydrofolate + ATP + 4 L-glutamate → 10-formyltetrahydrofolate-[Glu](5) + ADP + 3 H2O + H+ + phosphate  (cytosol)
   Genes: Photobacterium_phosphoreum_MAG_03__testmultiplegenomes.RAST.CDS.3127 and Photobacterium_phosphoreum_MAG_03__testmultiplegenomes.RAST.CDS.3127

9. formyltetrahydrofolate deformylase (FTHFD), EC 3.5.1.10
   10-Formyltetrahydrofolate + H2O → Formate + H+ + 5,6,7,8-Tetrahydrofolate  (cytosol)
   Genes: Photobacterium_phosphoreum_MAG_03__testmultiplegenomes.RAST.CDS.3433

10. rxn03005 (THFHL)
   N2-Formyl-N1-(5-phospho-D-ribosyl)glycinamide + 2 H+ + 5,6,7,8-Tetrahydrofolate ⇌ N1-(5-Phospho-D-ribosyl)glycinamide + H2O + 5,10-Methenyltetrahydrofolate  (cytosol)
   Genes: Photobacterium_phosphoreum_MAG_03__testmultiplegenomes.RAST.CDS.4404

11. aminomethyltransferase (FOMETR)
   5-formyltetrahydrofolate(2-) + H+ ⇌ H2O + 5,10-Methenyltetrahydrofolate  (cytosol)
   Genes: Photobacterium_phosphoreum_MAG_03__testmultiplegenomes.RAST.CDS.702 or Photobacterium_phosphoreum_MAG_03__testmultiplegenomes.RAST.CDS.3171

12. Methenyltetrahydrofolate Cyclohydrolase (MTHFC), EC 1.5.1.15, 3.5.4.9
   H2O + 5,10-Methenyltetrahydrofolate ⇌ 10-Formyltetrahydrofolate + H+  (cytosol)
   Genes: Photobacterium_phosphoreum_MAG_03__testmultiplegenomes.RAST.CDS.3119

13. Methylenetetrahydrofolate Dehydrogenase (NADP) (MTHFD), EC 1.5.1.5
   5,10-Methylenetetrahydrofolate + NADP+ ⇌ 5,10-Methenyltetrahydrofolate + NADPH  (cytosol)
   Genes: Photobacterium_phosphoreum_MAG_03__testmultiplegenomes.RAST.CDS.3119

14. dihydropteroate synthase (FOLD3), EC 2.5.1.15
   2-Amino-4-hydroxy-6-hydroxymethyl-7,8-dihydropteridine diphosphate + 4-Aminobenzoate → Dihydropteroate + Diphosphate  (cytosol)
   Genes: Photobacterium_phosphoreum_MAG_03__testmultiplegenomes.RAST.CDS.4633 or (Photobacterium_phosphoreum_MAG_03__testmultiplegenomes.RAST.CDS.3051 or Photobacterium_phosphoreum_MAG_03__testmultiplegenomes.RAST.CDS.87 or Photobacterium_phosphoreum_MAG_03__testmultiplegenomes.RAST.CDS.1461 or Photobacterium_phosphoreum_MAG_03__testmultiplegenomes.RAST.CDS.3931)

15. alkaline phosphatase (Dihydroneopterin) (AKP1), EC 3.1.3.1
   7,8-dihydroneopterin 3-triphosphate(4-) + 3 H2O → Dihydroneopterin + 2 H+ + 3 phosphate  (cytosol)
   Genes: Photobacterium_phosphoreum_MAG_03__testmultiplegenomes.RAST.CDS.2680 or Photobacterium_phosphoreum_MAG_03__testmultiplegenomes.RAST.CDS.2469

16. dihydroneopterin aldolase (DHNPA)
   Dihydroneopterin → 2-Amino-4-hydroxy-6-hydroxymethyl-7,8-dihydropteridine + glycolaldehyde  (cytosol)
   Genes: Photobacterium_phosphoreum_MAG_03__testmultiplegenomes.RAST.CDS.86 or Photobacterium_phosphoreum_MAG_03__testmultiplegenomes.RAST.CDS.3932

17. 2-amino-4-hydroxy-6-hydroxymethyldihydropteridine diphosphokinase (HPPK)
   2-Amino-4-hydroxy-6-hydroxymethyl-7,8-dihydropteridine + ATP → 2-Amino-4-hydroxy-6-hydroxymethyl-7,8-dihydropteridine diphosphate + AMP + H+  (cytosol)
   Genes: Photobacterium_phosphoreum_MAG_03__testmultiplegenomes.RAST.CDS.1461 or Photobacterium_phosphoreum_MAG_03__testmultiplegenomes.RAST.CDS.3931 or Photobacterium_phosphoreum_MAG_03__testmultiplegenomes.RAST.CDS.3051 or Photobacterium_phosphoreum_MAG_03__testmultiplegenomes.RAST.CDS.87

18. 5-Formethyltetrahydrofolate Cyclo-Ligase (FTHFCL), EC 6.3.3.2
   5-formyltetrahydrofolate(2-) + ATP → ADP + 5,10-Methenyltetrahydrofolate + phosphate  (cytosol)
   Genes: Photobacterium_phosphoreum_MAG_03__testmultiplegenomes.RAST.CDS.1651

19. methylenetetrahydrofolate reductase NADPH2 (METFR)
   5-Methyltetrahydrofolate + NADP+ ⇌ 2 H+ + 5,10-Methylenetetrahydrofolate + NADPH  (cytosol)
   Genes: Photobacterium_phosphoreum_MAG_03__testmultiplegenomes.RAST.CDS.1389

20. GTP 7, 8-8, 9-Dihydrolase (r0120), EC 3.5.4.16
   GTP + H2O → Formamidopyrimidine nucleoside triphosphate  (cytosol)
   Genes: Photobacterium_phosphoreum_MAG_03__testmultiplegenomes.RAST.CDS.3833

21. Formamidopyrimidine Nucleoside Triphosphate 7, 8-8, 9-Dihydrolase (r0775), EC 3.5.4.16
   Formamidopyrimidine nucleoside triphosphate + H2O → 2,5-Diaminopyrimidine nucleoside triphosphate + Formate + H+  (cytosol)
   Genes: Photobacterium_phosphoreum_MAG_03__testmultiplegenomes.RAST.CDS.3833

22. GTP 7, 8-8, 9-Dihydrolase (r0777), EC 3.5.4.16
   2,5-Diaminopyrimidine nucleoside triphosphate → 2,5-Diamino-6-(5-triphosphoryl-3,4-trihydroxy-2-oxopentyl)- amino-4-oxopyrimidine  (cytosol)
   Genes: Photobacterium_phosphoreum_MAG_03__testmultiplegenomes.RAST.CDS.3833

23. 2-Amino-4-Hydroxy-6- (Erythro-1, 2, 3-Trihydroxypropyl) Dihydropteridine Triphosphate 7, 8-8, 9-Dihydrolase (r0708), EC 3.5.4.16
   7,8-dihydroneopterin 3-triphosphate(4-) + H2O → 2,5-Diamino-6-(5-triphosphoryl-3,4-trihydroxy-2-oxopentyl)- amino-4-oxopyrimidine  (cytosol)
   Genes: Photobacterium_phosphoreum_MAG_03__testmultiplegenomes.RAST.CDS.3411 or Photobacterium_phosphoreum_MAG_03__testmultiplegenomes.RAST.CDS.3833